Heme O biosynthesis in Micromonospora halophytica

Class: Porphyrin-containing compound metabolism. Proteins placed by automatic annotation (unreviewed entries).

Sub-pathway: heme O from protoheme
Step 1 of 1: heme o synthase (EC 2.5.1.141). Genes: ctaB (GA0070560_10220, A0A1C5GSL6)
  heme b + (2E,6E)-farnesyl diphosphate + H2O = Fe(II)-heme o + diphosphate [RHEA:28070]
